Pathway: Protein export - Comamonas piscis
KEGG pathway cpis03060
Organism: Comamonas piscis (Prokaryotes > Bacteria > Betaproteobacteria > Comamonas)
Derived from the reference map by orthology, which does not show that the pathway is active here.
Only part of this genome's gene assignments is listed here.
Class: Genetic Information Processing > Folding, sorting and degradation

The protein export is the active transport of proteins from the cytoplasm to the exterior of the cell, or to the periplasmic compartment in Gram-negative bacteria. The sec dependent pathway is the general protein export system that transports newly synthesized proteins into or across the cell membrane. The translocation channel is formed from a conserved trimeric membrane protein complex, called the Sec61/SecY complex. The twin-arginine translocation (Tat) pathway is another protein transport system that transports folded proteins in bacteria, archaea, and chloroplasts. Many Tat systems comprise three functionally different membrane proteins, TatA, TatB, and TatC, but TatA and TatE seem to have overlapping functions, with TatA having by far the more important role.

Genes
  ffs (HS961_12910): signal recognition particle 4.5S RNA [K01983]
  secA (HS961_21230): preprotein translocase subunit SecA [K03070; EC 7.4.2.8]
  secB (HS961_07450): preprotein translocase subunit SecB [K03071]
  secE (HS961_00445): preprotein translocase subunit SecE [K03073]
  secF (HS961_03905): preprotein translocase subunit SecF [K03074]
  secG (HS961_18110): preprotein translocase subunit SecG [K03075]
  secY (HS961_22810): preprotein translocase subunit SecY [K03076]
  lepB (HS961_07690): signal peptidase I [K03100; EC 3.4.21.89]
  ffh (HS961_06645): signal recognition particle subunit SRP54 [K03106; EC 3.6.5.4]
  ftsY (HS961_07365): fused signal recognition particle receptor [K03110]
  tatA (HS961_21305): sec-independent protein translocase protein TatA [K03116]
  tatB (HS961_21300): sec-independent protein translocase protein TatB [K03117]
  tatC (HS961_21295): sec-independent protein translocase protein TatC [K03118]
  yajC (HS961_03895): preprotein translocase subunit YajC [K03210]
  yidC (HS961_03145): YidC/Oxa1 family membrane protein insertase [K03217]
